# External stimuli response > temperature > heat response > transcriptional regulator (HsfA1)

Organism: Ananas comosus
Source: MapMan bin assignment (PLAZA 5.0)

Genes assigned to this bin (3):
- LOC109714582 (heat stress transcription factor A-1-like)
- Aco021879
- Aco020850

Identifier: 26.4.2.1
Parent bin: External stimuli response > temperature > heat response
